Mammaliicoccus lentus PT1483

Carbohydrate-active enzymes of this genome, by CAZy family (locus or protein name [GenBank protein]).
Taxonomy ID: 42858
Lineage: cellular organisms; Bacteria; Bacillati; Bacillota; Bacilli; Caryophanales; Staphylococcaceae; Mammaliicoccus
Glycoside Hydrolases (GH) in 26 proteins; GlycosylTransferases (GT) in 27 proteins; Carbohydrate Esterases (CE) in 1 proteins; Carbohydrate-Binding Modules (CBM) in 7 proteins

GH1
  ACP27V_11775 [XRY56274.1]
  ACP27V_10865 (LacG) [XRY56100.1]
  ACP27V_07565 [XRY55495.1]
  ACP27V_10205 (AscB) [XRY55976.1]
  ACP27V_08665 [XRY55704.1]
GH4
  ACP27V_11440 [XRY56208.1]
  ACP27V_07600 [XRY55502.1]
  ACP27V_11695 [XRY56258.1]
  ACP27V_08605 [XRY55692.1]
GH13
  ACP27V_09600 (TreC) [XRY55864.1]
  ACP27V_13440 [XRY56590.1]
GH32
  ACP27V_00125 [XRY56713.1]
  ACP27V_11410 [XRY56203.1]
GH35
  ACP27V_08510 [XRY55673.1]
GH43
  ACP27V_12015 [XRY56322.1]
GH73
  ACP27V_12835 [XRY58096.1]
  ACP27V_05775 [XRY57769.1]
  ACP27V_01270 [XRY56900.1]
GH120
  ACP27V_10525 [XRY56037.1]
GH170
  ACP27V_12105 [XRY56339.1]
  ACP27V_12695 [XRY56445.1]
GH188
  ACP27V_03315 [XRY57297.1]
GHnc
  ACP27V_11670 [XRY56253.1]
  ACP27V_04585 [XRY57537.1]
  ACP27V_08360 [XRY55646.1]
  ACP27V_06135 [XRY57838.1]
GT2
  ACP27V_05715 [XRY57757.1]
  ACP27V_07990 [XRY55577.1]
  ACP27V_05670 [XRY57748.1]
  ACP27V_04265 [XRY57475.1]
  ACP27V_07985 [XRY55576.1]
  ACP27V_05635 [XRY57741.1]
  ACP27V_10475 [XRY56027.1]
  ACP27V_04090 [XRY57441.1]
  ACP27V_05700 [XRY57754.1]
GT4
  ACP27V_10240 (GtfA) [XRY55983.1]
  ACP27V_08030 (fragment) [XRY55585.1]
  ACP27V_08025 (fragment) [XRY55584.1]
  ACP27V_02930 (BshA) [XRY57223.1]
  ACP27V_05615 [XRY57737.1]
  ACP27V_03920 [XRY57408.1]
  ACP27V_05625 [XRY57739.1]
  ACP27V_05660 [XRY57746.1]
GT8
  ACP27V_10245 (GtfB) [XRY55984.1]
GT26
  ACP27V_05755 [XRY57765.1]
GT28
  ACP27V_03125 [XRY57260.1]
  ACP27V_05935 [XRY57798.1]
GT51
  ACP27V_01515 [XRY56949.1]
  ACP27V_00640 [XRY56814.1]
  ACP27V_02970 [XRY57231.1]
GT119
  ACP27V_05290 [XRY57674.1]
  ACP27V_04465 [XRY57513.1]
  ACP27V_13870 [XRY56676.1]
CE9
  ACP27V_00910 (NagA) [XRY56839.1]
CBM50
  ACP27V_06410 [XRY57890.1]
  ACP27V_02800 [XRY57198.1]
  ACP27V_06660 [XRY57937.1]
CBM50+CBM50
  ACP27V_13820 [XRY56666.1]
  ACP27V_06870 [XRY57978.1]
  ACP27V_12615 [XRY56429.1]
CBM50+CBM50+CBM50
  ACP27V_13480 [XRY56598.1]